Pectin degradation in Sphingomonas gei

Class: Glycan metabolism. Proteins placed by automatic annotation (unreviewed entries).

Sub-pathway: 2-dehydro-3-deoxy-D-gluconate from pectin
Step 4 of 5: 5-dehydro-4-deoxy-D-glucuronate isomerase (EC 5.3.1.17). Genes: kduI (E5A73_18790, A0A4S1X635), kduI (E5A73_14875, A0A4S1XA67)
  5-dehydro-4-deoxy-D-glucuronate = 3-deoxy-D-glycero-2,5-hexodiulosonate [RHEA:23896]
